Organism: Zea mays CML52
Source: MaizeGDB_E2P2_CML52 E2P2 pathway table (computationally predicted pathway/genome database)

Reaction steps:
1. 2 (2E,6E)-farnesyl diphosphate + NAD(P)H + H+ <=> squalene + 2 diphosphate + NAD(P)+ (EC 2.5.1.21)
   enzyme: squalene synthase, encoded by Zm00019ab059640, Zm00019ab202610
2. squalene + dioxygen + a reduced [NADPH-hemoprotein reductase] => (3S)-2,3-epoxy-2,3-dihydrosqualene + H2O + an oxidized [NADPH-hemoprotein reductase] (EC 1.14.14.17)
   enzyme: squalene monooxygenase, encoded by Zm00019ab010100, Zm00019ab385700
3. (3S)-2,3-epoxy-2,3-dihydrosqualene => cycloartenol (EC 5.4.99.8)
   enzyme: cycloartenol synthase, encoded by Zm00019ab085210, Zm00019ab198390, Zm00019ab221700, Zm00019ab324260, Zm00019ab324280, Zm00019ab400550
4. cycloartenol + 2 ferrocytochrome b5 + dioxygen + 2 H+ => 4α-hydroxymethyl,4β,14α-dimethyl-9β,19-cyclo-5α-cholest-24-en-3β-ol + 2 ferricytochrome b5 + H2O (EC 1.14.13)
   no enzyme is linked to this step in the database
5. 4α-hydroxymethyl,4β,14α-dimethyl-9β,19-cyclo-5α-cholest-24-en-3β-ol + 2 ferrocytochrome b5 + dioxygen + 2 H+ => 4α-formyl,4β,14α-dimethyl-9β,19-cyclo-5α-cholest-24-en-3β-ol + 2 ferricytochrome b5 + 2 H2O (EC 1.14.13)
   no enzyme is linked to this step in the database
6. 4α-formyl,4β,14α-dimethyl-9β,19-cyclo-5α-cholest-24-en-3β-ol + 2 ferrocytochrome b5 + dioxygen + H+ => 4α-carboxy,4β,14α-dimethyl-9β,19-cyclo-5α-cholest-24-en-3β-ol + 2 ferricytochrome b5 + H2O (EC 1.14.13)
   no enzyme is linked to this step in the database
7. 4α-carboxy,4β,14α-dimethyl-9β,19-cyclo-5α-cholest-24-en-3β-ol + NAD+ => 4α,14α-dimethyl-9β,19-cyclo-5α-cholest-24-en-3-one + NADH + CO2 (EC 1.1.1)
   no enzyme is linked to this step in the database
8. 2 H+ + 2 NADPH + 4α,14α-dimethyl-9β,19-cyclo-5α-cholest-24-en-3-one => 2 NADP+ + 2 4α,14α-dimethyl-9β,19-cyclo-5α-cholest-24-en-3β-ol (EC 1.1.1)
   no enzyme is linked to this step in the database
9. 4α,14α-dimethyl-9β,19-cyclo-5α-cholest-24-en-3β-ol => 4α,14α-dimethyl-5α-cholesta-8,24-dien-3β-ol (EC 5.5.1)
   no enzyme is linked to this step in the database
10. 4α,14α-dimethyl-5α-cholesta-8,24-dien-3β-ol + 3 dioxygen + 3 reduced [NADPH-hemoprotein reductase] => 4α-methyl-5α-cholesta-8,14,24-trien-3β-ol + formate + 4 H2O + 3 oxidized [NADPH-hemoprotein reductase] + H+ (EC 1.14.14.154)
   no enzyme is linked to this step in the database
11. 4α-methyl-5α-cholesta-8,14,24-trien-3β-ol + NADPH + H+ => 4α-methyl-zymosterol + NADP+ (EC 1.3.1)
   no enzyme is linked to this step in the database
12. 4α-methyl-zymosterol <=> 4α-methyl-5α-cholesta-7,24-dien-3β-ol (EC 5.3.3.5)
   no enzyme is linked to this step in the database
13. 4α-methyl-5α-cholesta-7,24-dien-3β-ol + dioxygen + 2 ferrocytochrome b5 + 2 H+ => 4α-hydroxymethyl-5α-cholesta-7,24-dien-3β-ol + 2 ferricytochrome b5 + H2O (EC 1.14.13)
   no enzyme is linked to this step in the database
14. 4α-hydroxymethyl-5α-cholesta-7,24-dien-3β-ol + dioxygen + 2 ferrocytochrome b5 + 2 H+ => 4α-formyl-5α-cholesta-7,24-dien-3β-ol + 2 ferricytochrome b5 + 2 H2O (EC 1.14.13)
   no enzyme is linked to this step in the database
15. 4α-formyl-5α-cholesta-7,24-dien-3β-ol + dioxygen + 2 ferrocytochrome b5 + H+ => 4α-carboxy-5α-cholesta-7,24-dien-3β-ol + 2 ferricytochrome b5 + H2O (EC 1.14.13)
   no enzyme is linked to this step in the database
16. 4α-carboxy-5α-cholesta-7,24-dien-3β-ol + NAD+ => 5α-cholesta-7,24-dien-3-one + NADH + CO2 (EC 1.1.1.eh)
   no enzyme is linked to this step in the database
17. 2 H+ + 2 NADPH + 5α-cholesta-7,24-dien-3-one => 2 NADP+ + 2 5α-cholesta-7,24-dien-3β-ol (EC 1.1.1)
   no enzyme is linked to this step in the database
18. 5α-cholesta-7,24-dien-3β-ol + 2 ferrocytochrome b5 + dioxygen + 2 H+ => 7-dehydrodesmosterol + 2 ferricytochrome b5 + 2 H2O (EC 1.14.19.20)
   enzyme: Delta(7)-sterol 5(6)-desaturase, encoded by Zm00019ab121020, Zm00019ab323340
19. 7-dehydrodesmosterol + NADPH + H+ => desmosterol + NADP+ (EC 1.3.1.21)
   enzyme: 7-dehydrocholesterol reductase, encoded by Zm00019ab230860
20. desmosterol + NADPH + H+ => cholesterol + NADP+ (EC 1.3.1.72)
   enzyme: Delta(24)-sterol reductase, encoded by Zm00019ab180460, Zm00019ab180470, Zm00019ab180480, Zm00019ab180490, Zm00019ab218660

Genes (18): Zm00019ab059640, Zm00019ab202610, Zm00019ab010100, Zm00019ab385700, Zm00019ab085210, Zm00019ab198390, Zm00019ab221700, Zm00019ab324260, Zm00019ab324280, Zm00019ab400550, Zm00019ab121020, Zm00019ab323340, Zm00019ab230860, Zm00019ab180460, Zm00019ab180470, Zm00019ab180480, Zm00019ab180490, Zm00019ab218660

Pathway name: plant sterol biosynthesis II

Identifier: PWY-6663
Synonyms: cholesterol biosynthesis IV (plants)
Pathway class: Triterpenoid Biosynthesis; Sterol Biosynthesis
Sub-pathways: epoxysqualene biosynthesis
Linked pathways: (2E,6E)-farnesyl diphosphate -> trans, trans-farnesyl diphosphate biosynthesis
Evidence in the reference record: computational

Summary (from the reference record of this pathway):
General Background Sterols are isoprenoid-derived molecules that have essential functions in eukaryotes in general, and in higher plants in particular. In vertebrates cholesterol is by far the major sterol, whereas a mixture of various sterols is present in higher plants: sitosterol (usually predominant), stigmasterol, campesterol, isofucosterol, brassicasterol and cholesterol. Sterols are present in three forms: free sterols (the major form with a free 3β-hydroxyl), steryl esters and steryl glucosides. Free sterols are integral components of the membrane lipid bilayer and thus interact with some molecular species of phosphoglycero(sphingo) lipids. The extent of this interaction plays a functional role in the regulation of membrane fluidity and permeability. Sterols have also been shown to play important roles in embryonic development of vertebrates and the formation of membrane microdomains (rafts), which may constitute signaling centers for multiple pathways [PMID 11278759]. Finally, sterols are precursors of compounds with a high physiological activity such as brassinosteroids, an important class of plant hormones involved in growth and development [PMID 8602526], ecdysteroids in invertebrates [PMID 7791536] and plants, and antheridiol and oogoniols, sexual pheromones of aquatic fungi belonging to the saprolegniale class [PMID 1913877]. In plants: There is evidence that cholesterol is made in small amounts in Arabidopsis [PMID 12215500, 11319028] and pea [PMID 10198111] under normal conditions, though it may be present at higher levels in some members of the Solanaceae family [PMID 15377227, 12692338], such as potato [PMID 12692338]. In Arabidopsis this level rises when upstream enzymatic activities are disrupted [PMID 12215500, 11319028, 15078327, 12100483]. While our knowledge of the major sterol biosynthesis pathway in plants (see plant sterol biosynthesis I) has benefitted greatly from the study of Arabidopsis thaliana and the accumulated intermediates that form when key biosynthetic enzymes are inactivated through mutation, this research has not fully clarified the path of cholesterol biosynthesis in this species. Similar questions remain about the biosynthesis of cholesterol in other plant species. For example, alternative pathways that utilize lanosterol may exist [PMID 19139393]. However, the steps depicted in this pathway involve the same sequence of enzymatic modifications described in plant sterol biosynthesis I and may involve many of the same enzymes.
